A KEGG organism pathway
Organism: Daphnia carinata (Eukaryotes > Animals > other Arthropods > Crustaceans)
The steps and any description are KEGG's general ones. This genome's genes are matched to them by orthology.
Only part of this genome's gene assignments is listed here.

## Reactions
* Phosphatidylcholine <=> Arachidonate. Phosphatidylcholine + H2O <=> 1-Acyl-sn-glycero-3-phosphocholine + Arachidonate (R01317, EC 3.1.1.4). Catalysed by calcium-independent phospholipase A2: iPLA2-VIA (130694476).
* Arachidonate => Prostaglandin G2. Arachidonate + 2 Oxygen <=> Prostaglandin G2 (R01590, EC 1.14.99.1). Catalysed by prostaglandin-endoperoxide synthase 2: 130700111.
* Prostaglandin G2 => Prostaglandin H2. Prostaglandin H2 + Acceptor + H2O <=> Prostaglandin G2 + Reduced acceptor (R00073, EC 1.14.99.1). Catalysed by prostaglandin-endoperoxide synthase 2: 130700111.
* Leukotriene A4 => Leukotriene B4. Leukotriene A4 + H2O <=> Leukotriene B4 (R03057, EC 3.3.2.6). Catalysed by leukotriene-A4 hydrolase: 130698511.

The pathway described above: Arachidonic acid metabolism - Daphnia carinata
KEGG pathway dcar00590
Class: Metabolism > Lipid metabolism
